MapMan bin: Vesicle trafficking > post-Golgi trafficking > clathrin coated vesicle (CCV) machinery > CCV accessory factor activities > clathrin assembly protein (AP180)
Species: Fragaria vesca
Database: MapMan bin assignment (PLAZA 5.0)
Identifier: 22.3.1.8.1
Parent bin: Vesicle trafficking > post-Golgi trafficking > clathrin coated vesicle (CCV) machinery > CCV accessory factor activities

Genes assigned to this bin (1):
- FvH4_6g42130
